# Enzyme classification > EC_5 isomerases > EC_5.4 intramolecular transferase

Organism: Oryza sativa Kitaake
Source: MapMan bin assignment (PLAZA 5.0)

Genes assigned to this bin (6):
OsKitaake04g189500, OsKitaake03g165600, OsKitaake05g209900, OsKitaake01g377700, OsKitaake04g104700, OsKitaake12g060800

Identifier: 50.5.4
Parent bin: Enzyme classification > EC_5 isomerases
